MapMan bin: Vesicle trafficking > post-Golgi trafficking > target membrane fusion > membrane fusion complexes > Qb-type SNARE components
Species: Chara braunii
Database: MapMan bin assignment (PLAZA 5.0)
Identifier: 22.3.5.1.2
Parent bin: Vesicle trafficking > post-Golgi trafficking > target membrane fusion > membrane fusion complexes
Child terms with annotated genes: Vesicle trafficking > post-Golgi trafficking > target membrane fusion > membrane fusion complexes > Qb-type SNARE components > VTI-group component (1); Vesicle trafficking > post-Golgi trafficking > target membrane fusion > membrane fusion complexes > Qb-type SNARE components > membrin-group component (1); Vesicle trafficking > post-Golgi trafficking > target membrane fusion > membrane fusion complexes > Qb-type SNARE components > GOS-group component (1); Vesicle trafficking > post-Golgi trafficking > target membrane fusion > membrane fusion complexes > Qb-type SNARE components > NPSN-group component (2); Vesicle trafficking > post-Golgi trafficking > target membrane fusion > membrane fusion complexes > Qb-type SNARE components > Sec20-group component (1)

Vesicle trafficking > post-Golgi trafficking > target membrane fusion > membrane fusion complexes > Qb-type SNARE components > VTI-group component (1):
CBR_g22935

Vesicle trafficking > post-Golgi trafficking > target membrane fusion > membrane fusion complexes > Qb-type SNARE components > membrin-group component (1):
CBR_g20321

Vesicle trafficking > post-Golgi trafficking > target membrane fusion > membrane fusion complexes > Qb-type SNARE components > GOS-group component (1):
CBR_g20431

Vesicle trafficking > post-Golgi trafficking > target membrane fusion > membrane fusion complexes > Qb-type SNARE components > NPSN-group component (2):
CBR_g48845, CBR_g50079

Vesicle trafficking > post-Golgi trafficking > target membrane fusion > membrane fusion complexes > Qb-type SNARE components > Sec20-group component (1):
CBR_g37523
